Cysteine biosynthesis in Clostridium perfringens ATCC 13124

Genome GCF_000013285.1 (Clostridia); 3 of 8 orthologous groups present.

- CysI, Sulfite reductase beta subunit (hemoprotein) (COG0155; EC 1.8.1.2): CPF_RS02630 (WP_011590240.1, 516 aa)
  hydrogen sulfide + 3 NADP(+) + 3 H2O = sulfite + 3 NADPH + 4 H(+)
- CysE, Serine acetyltransferase (COG1045; EC 2.3.1.30): CPF_RS07430 (WP_003450775.1, 169 aa)
  L-serine + acetyl-CoA = O-acetyl-L-serine + CoA
- CysK, Cysteine synthase (COG0031; EC 2.5.1.47): CPF_RS00865 (WP_003467727.1, 302 aa), CPF_RS07435 (WP_011010388.1, 300 aa)
  O-acetyl-L-serine + hydrogen sulfide = L-cysteine + acetate
Not found in this genome: CysN (COG2895), MET3 (COG2046), CysC (COG0529), CysH (COG0175), CysJ (COG0369)
